Pathway: Homologous recombination - Candidatus Moranella endobia PCIT
KEGG pathway men03440
Organism: Candidatus Moranella endobia PCIT (Prokaryotes > Bacteria > Enterobacteria > Moranella)
Derived from the reference map by orthology, which does not show that the pathway is active here.
Only part of this genome's gene assignments is listed here.
Class: Genetic Information Processing > Replication and repair

Genes:
  pnp (MEPCIT_310): polyribonucleotide nucleotidyltransferase [K00962; EC 2.7.7.8]
  ruvC (MEPCIT_124): crossover junction endodeoxyribonuclease RuvC [K01159; EC 3.1.21.10]
  dnaB (MEPCIT_024): replicative DNA helicase [K02314; EC 5.6.2.3]
  dnaG (MEPCIT_231): putative DNA primase [K02316; EC 2.7.7.101]
  polA (MEPCIT_203): putative DNA polymerase I [K02335; EC 2.7.7.7]
  dnaE (MEPCIT_337): DNA polymerase III, alpha subunit [K02337; EC 2.7.7.7]
  dnaN (MEPCIT_018): DNA polymerase III, beta subunit [K02338; EC 2.7.7.7]
  holC (MEPCIT_445): putative DNA polymerase III subunit chi [K02339; EC 2.7.7.7]
  holA (MEPCIT_133): DNA polymerase III, delta subunit [K02340; EC 2.7.7.7]
  holB (MEPCIT_149): putative DNA polymerase III, delta prime subunit [K02341; EC 2.7.7.7]
  dnaQ (MEPCIT_137): DNA polymerase III, epsilon subunit [K02342; EC 2.7.7.7]
  dnaX (MEPCIT_060): DNA polymerase III gamma and tau subunits [K02343; EC 2.7.7.7]
  holD (MEPCIT_267): putative DNA polymerase III subunit psi [K02344; EC 2.7.7.7]
  priB (MEPCIT_101): primosomal replication protein N [K02686]
  ssb (MEPCIT_025): single-strand DNA-binding protein [K03111]
  ruvA (MEPCIT_123): holliday junction DNA helicase RuvA [K03550]
  ruvB (MEPCIT_122): Holliday junction DNA helicase RuvB [K03551; EC 5.6.2.4]
  recA (MEPCIT_173): recombination protein RecA [K03553]
  recB (MEPCIT_129): exodeoxyribonuclease V, beta subunit [K03582; EC 3.1.11.5]
  recC (MEPCIT_387): exonuclease V subunit gamma [K03583; EC 3.1.11.5]
  recG (MEPCIT_188): ATP-dependent DNA helicase RecG [K03655; EC 5.6.2.4]
  uvrD (MEPCIT_028): DNA-dependent helicase II [K03657; EC 5.6.2.4]
  priA (MEPCIT_016): primosome factor N' [K04066; EC 5.6.2.4]
  recJ (MEPCIT_356): single-stranded-DNA-specific exonuclease [K07462; EC 3.1.-.-]
